L-lysine biosynthesis via DAP pathway in Desulfosporosinus orientis DSM 765

Class: Amino-acid biosynthesis. Proteins placed by automatic annotation (unreviewed entries).

Sub-pathway: (S)-tetrahydrodipicolinate from L-aspartate
Step 1 of 4: aspartate kinase (EC 2.7.2.4). Genes: Desor_4607 (G7WC37)
  L-aspartate + ATP = 4-phospho-L-aspartate + ADP [RHEA:23776]
Step 2 of 4: aspartate-semialdehyde dehydrogenase (EC 1.2.1.11). Genes: asd (Desor_4608, G7WC38)
  L-aspartate 4-semialdehyde + phosphate + NADP(+) = 4-phospho-L-aspartate + NADPH + H(+) [RHEA:24284]
Step 3 of 4: 4-hydroxy-tetrahydrodipicolinate synthase (EC 4.3.3.7). Genes: dapA (Desor_4606, G7WC36), dapA (Desor_2877, G7WFG4)
  L-aspartate 4-semialdehyde + pyruvate = (2S,4S)-4-hydroxy-2,3,4,5-tetrahydrodipicolinate + H2O + H(+) [RHEA:34171]
Step 4 of 4: 4-hydroxy-tetrahydrodipicolinate reductase (EC 1.17.1.8). Genes: dapB (Desor_4611, G7WC41)
  (S)-2,3,4,5-tetrahydrodipicolinate + NAD(+) + H2O = (2S,4S)-4-hydroxy-2,3,4,5-tetrahydrodipicolinate + NADH + H(+) [RHEA:35323]
  (S)-2,3,4,5-tetrahydrodipicolinate + NADP(+) + H2O = (2S,4S)-4-hydroxy-2,3,4,5-tetrahydrodipicolinate + NADPH + H(+) [RHEA:35331]

Sub-pathway: LL-2,6-diaminopimelate from (S)-tetrahydrodipicolinate (aminotransferase route)
Step 1 of 1: LL-diaminopimelate aminotransferase (EC 2.6.1.83). Genes: dapL (Desor_0643, G7W5A9)
  (2S,6S)-2,6-diaminopimelate + 2-oxoglutarate = (S)-2,3,4,5-tetrahydrodipicolinate + L-glutamate + H2O + H(+) [RHEA:23988]

Sub-pathway: DL-2,6-diaminopimelate from LL-2,6-diaminopimelate
Step 1 of 1: diaminopimelate epimerase (EC 5.1.1.7). Genes: dapF (Desor_2149, G7W691), dapF (Desor_4758, G7WG68)
  (2S,6S)-2,6-diaminopimelate = meso-2,6-diaminopimelate [RHEA:15393]

Sub-pathway: L-lysine from DL-2,6-diaminopimelate
Step 1 of 1: diaminopimelate decarboxylase (EC 4.1.1.20). Genes: lysA (Desor_4510, G7W9K2)
  meso-2,6-diaminopimelate + H(+) = L-lysine + CO2 [RHEA:15101]
